Tyrosine, Tryptophan, and Phenylalanine Metabolism in Prevotella scopos JCM 17725 W2052
Subsystem of EMBL GEMs Prevotella scopos JCM 17725 W2052, a genome-scale metabolic model of Prevotella scopos JCM 17725 W2052. It holds 17 reactions and 17 genes.
The model file names no subsystems; reactions are grouped by the subsystem or pathway that their identifiers have in BiGG, VMH, KEGG or MetaCyc, so a group may be only a fragment of its pathway.

1. 3-deoxy-D-arabino-heptulosonate 7-phosphate synthetase, EC 2.5.1.54
   D-Erythrose 4-phosphate + H2O + Phosphoenolpyruvate → 2-Dehydro-3-deoxy-D-arabino-heptonate 7-phosphate + Phosphate  (cytosol)
   Genes: WP_025837267.1

2. 3-dehydroquinate synthase, EC 4.2.3.4
   2-Dehydro-3-deoxy-D-arabino-heptonate 7-phosphate → 3-Dehydroquinate + Phosphate  (cytosol)
   Genes: WP_025837073.1 or WP_025839831.1

3. 3-dehydroquinate dehydratase, irreversible, EC 4.2.1.10
   3-Dehydroquinate → 3-Dehydroshikimate + H2O  (cytosol)
   Genes: WP_025839766.1

4. Shikimate dehydrogenase, EC 1.1.1.282
   3-Dehydroshikimate + H+ + NADPH ⇌ NADP+ + Shikimate  (cytosol)
   Genes: WP_025838591.1

5. Shikimate kinase, EC 2.7.1.71
   ATP + Shikimate → ADP + H+ + Shikimate 5-phosphate  (cytosol)
   Genes: WP_025837073.1

6. 3-phosphoshikimate 1-carboxyvinyltransferase, EC 2.5.1.19
   Phosphoenolpyruvate + Shikimate 5-phosphate ⇌ 5-O-(1-Carboxyvinyl)-3-phosphoshikimate + Phosphate  (cytosol)
   Genes: WP_065367837.1

7. Chorismate synthase, EC 4.2.3.5
   5-O-(1-Carboxyvinyl)-3-phosphoshikimate → Chorismate + Phosphate  (cytosol)
   Genes: WP_025839780.1

8. Anthranilate synthase, EC 4.1.3.27
   Chorismate + L-Glutamine → Anthranilate + L-Glutamate + H+ + Pyruvate  (cytosol)
   Genes: WP_025838919.1 or WP_065367763.1 or (WP_025838375.1 and WP_065367763.1)

9. Anthranilate phosphoribosyltransferase, EC 2.4.2.18
   Anthranilate + 5-Phospho-alpha-D-ribose 1-diphosphate → Diphosphate + N-(5-Phospho-D-ribosyl)anthranilate  (cytosol)
   Genes: WP_065367763.1

10. Phosphoribosylanthranilate isomerase (irreversible), EC 5.3.1.24
   N-(5-Phospho-D-ribosyl)anthranilate → 1-(2-Carboxyphenylamino)-1-deoxy-D-ribulose 5-phosphate  (cytosol)

11. Indole-3-glycerol-phosphate synthase, EC 4.1.1.48
   1-(2-Carboxyphenylamino)-1-deoxy-D-ribulose 5-phosphate + H+ → C'-(3-Indolyl)-glycerol 3-phosphate + CO2 + H2O  (cytosol)

12. Tryptophan synthase (indoleglycerol phosphate), EC 4.2.1.20
   C'-(3-Indolyl)-glycerol 3-phosphate + L-Serine → Glyceraldehyde 3-phosphate + H2O + L-Tryptophan  (cytosol)

13. Phenylalanine transaminase, EC 2.6.1.9
   2-Oxoglutarate + L-Phenylalanine ⇌ L-Glutamate + Phenylpyruvate  (cytosol)
   Genes: WP_025836838.1 or WP_025837929.1

14. Tyrosine transaminase, EC 2.6.1.1, 2.6.1.5, 2.6.1.57
   2-Oxoglutarate + L-Tyrosine ⇌ 3-(4-Hydroxyphenyl)pyruvate + L-Glutamate  (cytosol)
   Genes: WP_025836838.1 or WP_025837929.1

15. Indolepyruvate ferredoxin oxidoreductase (hydroxyphenylpyvurate)
   3-(4-Hydroxyphenyl)pyruvate + CoA + Ferredoxin (oxidized form 4:2) ⇌ CO2 + H+ + 4 Hydroxyphenylacetyl CoA C29H42N7O18P3S + Ferredoxin (reduced form 4:2)  (cytosol)
   Genes: WP_025838153.1 and WP_025838155.1 and WP_025838157.1 and WP_025838159.1

16. Indolepyruvate ferredoxin oxidoreductase (phenylpyvurate)
   CoA + Phenylpyruvate + Ferredoxin (oxidized form 4:2) ⇌ CO2 + H+ + Phenylacetyl-CoA + Ferredoxin (reduced form 4:2)  (cytosol)
   Genes: WP_025838153.1 and WP_025838155.1 and WP_025838157.1 and WP_025838159.1

17. Tryptophan synthase (indole), EC 4.2.1.20
   Indole + L-Serine → H2O + L-Tryptophan  (cytosol)
   Genes: WP_025837254.1

Genes: WP_065367763.1, WP_025838919.1, WP_025838375.1, WP_025839780.1, WP_025837267.1, WP_025837073.1, WP_025839831.1, WP_025839766.1, WP_025838153.1, WP_025838155.1, WP_025838157.1, WP_025838159.1, WP_025836838.1, WP_025837929.1, WP_065367837.1, WP_025838591.1, WP_025837254.1